Riboflavin biosynthesis in Candidatus Entotheonella gemina

Class: Cofactor biosynthesis. Proteins placed by automatic annotation (unreviewed entries).

Sub-pathway: 2-hydroxy-3-oxobutyl phosphate from D-ribulose 5-phosphate
Step 1 of 1: 3,4-dihydroxy-2-butanone-4-phosphate synthase (EC 4.1.99.12). Genes: ribB (ETSY2_20960, W4M7B0)
  D-ribulose 5-phosphate = (2S)-2-hydroxy-3-oxobutyl phosphate + formate + H(+) [RHEA:18457]
Step 1 of 1: 3,4-dihydroxy-2-butanone-4-phosphate synthase (EC 4.1.99.12); GTP cyclohydrolase II (EC 3.5.4.25). Genes: ETSY2_53495 (W4L3D9)
  D-ribulose 5-phosphate = (2S)-2-hydroxy-3-oxobutyl phosphate + formate + H(+) [RHEA:18457]
  GTP + 4 H2O = 2,5-diamino-6-hydroxy-4-(5-phosphoribosylamino)-pyrimidine + formate + 2 phosphate + 3 H(+) [RHEA:23704]

Sub-pathway: 5-amino-6-(D-ribitylamino)uracil from GTP
Step 1 of 4: GTP cyclohydrolase II (EC 3.5.4.25). Genes: ribA (ETSY2_19030, W4M7C7)
  GTP + 4 H2O = 2,5-diamino-6-hydroxy-4-(5-phosphoribosylamino)-pyrimidine + formate + 2 phosphate + 3 H(+) [RHEA:23704]

Not placed at a step:
Other members. Genes: ETSY2_53145 (W4L381), ETSY2_32610 (W4M0C2)
